Clusters of the STRING functional association network
Organism: Vibrio alginolyticus

Mixed, incl. HIT domain, and Aminoglycoside phosphotransferase: ANP64152.1, ANP64153.1, ANP64154.1, lpoB, ANP64156.1
Mixed, incl. Porin activity, and Lipoprotein localization to membrane: tolC, ANP63979.1, ANP64163.1, lolD_1, ANP64165.1, ANP64192.1, ybgC, exbB_2, tolR, ANP64235.1, tolB, pal, cpoB, ANP64240.1, ANP64241.1, ANP64242.1, ANP64243.1, ANP66463.1, ANP64718.1, ANP65030.1, arfA_1, ANP65278.1, ANP65333.1, ANP66491.1, ompK, ANP65507.1, btuB, ANP66602.1, ANP66627.1, ANP66636.1, ompA_5, ANP66848.1, ANP67133.1, ANP67711.1
Mixed, incl. Porin activity, and Lipoprotein localization to membrane: tolC, ANP63979.1, ANP64163.1, lolD_1, ANP64165.1, ANP64192.1, ybgC, exbB_2, tolR, ANP64235.1, tolB, pal, cpoB, ANP64240.1, ANP64241.1, ANP64242.1, ANP64243.1, arfA_1, ANP65278.1, ANP65333.1, ompK, btuB, ANP66602.1, ANP66627.1, ANP66636.1, ompA_5, ANP66848.1, ANP67133.1, ANP67711.1
Mixed, incl. OmpA-like domain, and Gram-negative porin: tolC, ANP63979.1, ANP64192.1, arfA_1, ANP65278.1, ANP65333.1, ompK, btuB, ANP66602.1, ANP66627.1, ANP66636.1, ompA_5, ANP66848.1, ANP67133.1, ANP67711.1
Fatty acid transport, and Porin: tolC, ompK, btuB, ANP66602.1, ANP67133.1
Outer membrane protein OmpA-like, transmembrane domain, and Gram-negative porin: ANP63979.1, ANP64192.1, ANP66627.1, ompA_5, ANP66848.1
Mixed, incl. Lipoprotein localization to membrane, and Bacteriocin transport: ANP64163.1, lolD_1, ANP64165.1, ybgC, exbB_2, tolR, ANP64235.1, tolB, pal, cpoB, ANP64240.1, ANP64241.1, ANP64242.1, ANP64243.1
Mixed, incl. Bacteriocin transport, and Protein domain specific binding: ybgC, exbB_2, tolR, ANP64235.1, tolB, pal, cpoB
RNA helicase, DEAD-box type, Q motif, and NUDIX domain: mutT, rhlE, nnrD, deaD, ANP67646.1
Outer membrane protein beta-barrel domain, and Protein stabilization: ANP66463.1, ANP64718.1, ANP65030.1, ANP66491.1, ANP65507.1
Mixed, incl. Trp repressor/replication initiator, and Negative regulation of translational elongation: ANP63775.1, ANP63776.1, ANP63777.1, ANP63778.1, trpR
Mixed, incl. Pilus organization, and Horizontal gene transfer: ANP63880.1, ANP63881.1, ANP63882.1, ANP63883.1, ANP63884.1, abgT_1, ANP66436.1, ANP64167.1, ANP64594.1, ANP64640.1, ANP65716.1, ANP65717.1, ANP65718.1, ANP65719.1, ANP65798.1, ANP65799.1, ANP65946.1, ANP65947.1, ANP65948.1, ANP65949.1, ANP65950.1, ANP66169.1, ANP66170.1, ANP66344.1, ANP67989.1
Mixed, incl. Pilus organization, and Type II/IV secretion system protein: ANP63880.1, ANP63881.1, ANP63882.1, ANP63883.1, ANP63884.1, abgT_1, ANP64594.1, ANP65716.1, ANP65717.1, ANP65718.1, ANP65719.1, ANP65798.1, ANP65799.1, ANP65946.1, ANP65947.1, ANP65948.1, ANP65949.1, ANP65950.1, ANP66170.1
Mixed, incl. Type IV pilus-dependent motility, and Pilus: ANP64594.1, ANP65716.1, ANP65717.1, ANP65718.1, ANP65719.1, ANP65798.1, ANP65799.1, ANP65946.1, ANP65947.1, ANP65948.1, ANP65949.1, ANP65950.1, ANP66170.1
Pilus assembly: ANP65946.1, ANP65947.1, ANP65948.1, ANP65949.1, ANP65950.1
Type II/IV secretion system protein, and Aspartic-type peptidase activity: ANP65716.1, ANP65717.1, ANP65718.1, ANP65719.1, ANP65798.1, ANP65799.1
Prokaryotic N-terminal methylation site, and Pilus assembly: ANP63880.1, ANP63881.1, ANP63882.1, ANP63883.1, ANP63884.1
Horizontal gene transfer, and Helix-hairpin-helix DNA-binding motif, class 1: ANP66436.1, ANP64167.1, ANP64640.1, ANP66169.1, ANP66344.1
Mostly uncharacterized, incl. DNA-binding HTH domain, TetR-type, and Ribonucleoside-diphosphate reductase complex: ANP63535.1, ANP63536.1, ANP64395.1, ANP64402.1, ANP64404.1, ANP64433.1, ANP64474.1, ANP64502.1, ANP64503.1, ANP64504.1, ANP64505.1, ANP64506.1, ANP64817.1, ANP65093.1, ANP65094.1, ANP65095.1, ANP65098.1, ANP65456.1, ANP65457.1, luxR, ANP66696.1, ANP66697.1, ANP66698.1, ANP67004.1, ANP67005.1, ANP67006.1, ANP67112.1, ANP67113.1, ANP67413.1, ANP67414.1, ANP67555.1, ANP67868.1, ANP67936.1, ANP67937.1
Mostly uncharacterized, incl. ACT domain, and Protein of unknown function DUF2750: ANP63535.1, ANP63536.1, ANP64395.1, ANP64402.1, ANP64404.1, ANP64474.1, ANP64817.1, ANP65098.1, ANP65456.1, ANP65457.1, ANP67004.1, ANP67005.1, ANP67006.1, ANP67112.1, ANP67113.1, ANP67413.1, ANP67414.1, ANP67868.1
Mostly uncharacterized, incl. ACT domain, and Peptidyl-prolyl cis-trans isomerase, FKBP-type, N-terminal domain superfamily: ANP63535.1, ANP63536.1, ANP64395.1, ANP64474.1, ANP64817.1, ANP65098.1, ANP67004.1, ANP67005.1, ANP67006.1, ANP67413.1, ANP67414.1, ANP67868.1
Mixed, incl. Small GTP-binding protein domain, and Peptidase S1C: degS, recO, era, rnc, lepB, lepA, ANP65766.1, ANP65767.1, rseA, rpoE_2
Mixed, incl. Peptidyl-prolyl cis-trans isomerase, FKBP-type, N-terminal domain superfamily, and Phosphate-starvation-inducible E family: ANP63535.1, ANP63536.1, ANP64395.1, ANP64474.1, ANP64817.1
Mixed, incl. Peptidase S1C, and Sigma-70, region 4: degS, ANP65766.1, ANP65767.1, rseA, rpoE_2
Mixed, incl. ACT domain, and OmpR/PhoB-type DNA-binding domain: ANP65098.1, ANP67004.1, ANP67005.1, ANP67006.1, ANP67868.1
Mixed, incl. Protein of unknown function DUF2750, and Transcription elongation factor GreA/GreB family: ANP64402.1, ANP64404.1, ANP65456.1, ANP65457.1, ANP67112.1, ANP67113.1
Mixed, incl. Ribonucleoside-diphosphate reductase complex, and DNA-binding HTH domain, TetR-type: ANP64433.1, ANP64502.1, ANP64503.1, ANP64504.1, ANP64505.1, ANP64506.1, ANP65093.1, ANP65094.1, ANP65095.1, luxR, ANP67555.1, ANP67936.1, ANP67937.1
Mixed, incl. Ribonucleoside-diphosphate reductase complex, and Protein repair: ANP64433.1, ANP65093.1, ANP65094.1, ANP65095.1, ANP67936.1, ANP67937.1
Mixed, incl. Membrane transport protein MMPL domain, and Outer membrane lipoprotein-sorting protein: ANP64502.1, ANP64503.1, ANP64504.1, ANP64505.1, ANP64506.1
Mostly uncharacterized, incl. ABC transporter, TroCD-like, and Zinc-uptake complex component A periplasmic: ANP66427.1, znuB_1, znuC, ANP64056.1, ANP64342.1, ANP64343.1, ANP64344.1, ANP64418.1, ANP64419.1, ANP64568.1, BAU10_08195, ANP65783.1, ANP65839.1, ANP68044.1, ANP66544.1, ANP66545.1, ANP66546.1, ANP66547.1, psaA, ANP66549.1, ANP66550.1, ANP66551.1, ANP66622.1, ANP66623.1, ANP66699.1, ANP66741.1, ANP66755.1, ANP66756.1, ANP66757.1, ANP66879.1, ANP66880.1, ANP66881.1, ANP67047.1, ANP67105.1, ANP67237.1, ANP67483.1, ANP67573.1, ANP67574.1, ANP67641.1, ANP67642.1, ANP67643.1, ANP67644.1, ANP67645.1, ANP67911.1, ANP67948.1, ANP67949.1, ANP67971.1, ANP67972.1, qnr, ANP67978.1, ANP67980.1, ANP67981.1, ANP67982.1, ANP67983.1
Mostly uncharacterized, incl. ABC transporter, TroCD-like, and Zinc-uptake complex component A periplasmic: ANP66427.1, znuB_1, znuC, ANP64056.1, ANP64342.1, ANP64343.1, ANP64344.1, ANP64418.1, ANP64419.1, ANP64568.1, BAU10_08195, ANP65783.1, ANP65839.1, ANP68044.1, ANP66544.1, ANP66545.1, ANP66546.1, ANP66547.1, psaA, ANP66549.1, ANP66550.1, ANP66551.1, ANP66622.1, ANP66623.1, ANP66699.1, ANP66741.1, ANP66755.1, ANP66756.1, ANP66757.1, ANP66879.1, ANP66880.1, ANP66881.1, ANP67047.1, ANP67105.1, ANP67237.1, ANP67483.1, ANP67573.1, ANP67574.1, ANP67641.1, ANP67642.1, ANP67643.1, ANP67644.1, ANP67645.1, ANP67911.1, ANP67948.1, ANP67949.1
Mostly uncharacterized, incl. Protein of unknown function DUF1566, and Mtb iron assimilation by chelation: ANP64418.1, ANP64419.1, ANP64568.1, BAU10_08195, ANP65783.1, ANP65839.1, ANP66622.1, ANP66623.1, ANP66699.1, ANP66741.1, ANP66879.1, ANP66880.1, ANP66881.1, ANP67105.1, ANP67237.1, ANP67483.1, ANP67573.1, ANP67574.1, ANP67641.1, ANP67642.1, ANP67643.1, ANP67644.1, ANP67645.1, ANP67948.1, ANP67949.1
Mixed, incl. Protein of unknown function DUF1566, and Alpha/Beta hydrolase fold: ANP64418.1, ANP64419.1, ANP65783.1, ANP66622.1, ANP66623.1, ANP67105.1, ANP67237.1, ANP67483.1, ANP67641.1, ANP67642.1, ANP67643.1, ANP67644.1, ANP67645.1, ANP67948.1, ANP67949.1
Mixed, incl. Protein of unknown function DUF1566, and FhuF 2Fe-2S C-terminal domain: ANP64418.1, ANP64419.1, ANP65783.1, ANP67237.1, ANP67483.1, ANP67641.1, ANP67642.1, ANP67643.1, ANP67644.1, ANP67645.1
Protein of unknown function DUF1566, and TonB-dependent haem/haemoglobin receptor: ANP67641.1, ANP67642.1, ANP67643.1, ANP67644.1, ANP67645.1
Mixed, incl. FhuF 2Fe-2S C-terminal domain, and Sugar transport-related sRNA regulator N-term: ANP64418.1, ANP64419.1, ANP65783.1, ANP67237.1, ANP67483.1
Mixed, incl. Mtb iron assimilation by chelation, and Response to hypoxia: ANP64568.1, BAU10_08195, ANP65839.1, ANP66699.1, ANP66741.1, ANP66879.1, ANP66880.1, ANP66881.1, ANP67573.1, ANP67574.1
Mixed, incl. mRNA processing, and K Homology domain, type 2: recO, era, rnc, lepB, lepA
Mixed, incl. Response to hypoxia, and WYL domain: BAU10_08195, ANP65839.1, ANP66741.1, ANP67573.1, ANP67574.1
Mixed, incl. ABC transporter, TroCD-like, and Zinc-uptake complex component A periplasmic: ANP66427.1, znuB_1, znuC, ANP64056.1, ANP68044.1, ANP66544.1, ANP66545.1, ANP66546.1, ANP66547.1, psaA, ANP66549.1, ANP66550.1, ANP66551.1, ANP66755.1, ANP66756.1, ANP66757.1, ANP67047.1, ANP67911.1
